Organism: Hungatella hathewayi DSM 13479, genome GCF_025149285.1 (Clostridia); 1 of 7 orthologous groups of one pathway present.

- DotG, Type IVB secretion/DNA transfer system protein DotG/IcmE, contains pentapeptide repeats (COG1357): NQ487_RS20350 (WP_259951529.1, 318 aa), NQ487_RS23715 (WP_006773495.1, 219 aa)
Not found in this genome: DotC (COG6034), DotD (COG6035), DotE (COG6036), DotF (COG6037), DotH (COG6038), DotN (COG6039)

Pathway or system: Type IVB secretion/DNA transfer system.
